EMBL GEMs Streptomyces pluripotens MUSC 135: Glycerolipid metabolism
Organism: Streptomyces pluripotens MUSC 135
3 reactions and 5 genes.
The model file names no subsystems; reactions are grouped by the subsystem or pathway that their identifiers have in BiGG, VMH, KEGG or MetaCyc, so a group may be only a fragment of its pathway.

1. Alcohol dehydrogenase  glycerol  NADP, EC 1.1.1.72
   D-Glyceraldehyde + H+ + NADPH => Glycerol + NADP+  (cytosol)
   Genes: WP_039650094.1

2. Dihydroxyacetone kinase, EC 2.7.1.29
   ATP + Dihydroxyacetone => ADP + Dihydroxyacetone phosphate + H+  (cytosol)
   Genes: WP_039649034.1

3. D-Glyceraldehyde dehydrogenase, EC 1.2.1.3
   D-Glyceraldehyde + H2O + NAD+ => (R)-Glycerate + 2 H+ + NADH  (cytosol)
   Genes: WP_039652184.1 or WP_039652964.1 or WP_039654257.1